Organism: Populus alba x Populus glandulosa

Ligands in cell-cell communication lists:
1. Pag.B03G001335.2.v3.1: listed by PlantPhoneDB; from orthologs

Receptor: Pag.A18G000228.1.v3.1